3-deoxy-D-manno-octulosonate biosynthesis in Tenacibaculum caenipelagi

Class: Carbohydrate biosynthesis. Proteins placed by automatic annotation (unreviewed entries).

Sub-pathway: 3-deoxy-D-manno-octulosonate from D-ribulose 5-phosphate
Step 2 of 3: 3-deoxy-8-phosphooctulonate synthase (EC 2.5.1.55). Genes: DFQ07_0405 (A0A4R6TLZ6)
  D-arabinose 5-phosphate + phosphoenolpyruvate + H2O = 3-deoxy-alpha-D-manno-2-octulosonate-8-phosphate + phosphate [RHEA:14053]
